Lipid-A-precursor biosynthesis

Organism: Oryza punctata
Source: Plant Reactome R-OPU-1119323

Inferred computationally, by protein orthology, from the curated rice pathway; names of forms and residue numbers follow that pathway's proteins.

Parent pathway: Fatty acid and lipid metabolism

Steps in order:

Reaction 1: Lipid-A-disaccharide synthase
Equation: 2,3-bis(3-hydroxymyristoyl)-beta-D-glucosaminyl 1-phosphate + UDP-2,3-bis(3-hydroxymyristoyl)glucosamine -> lipid A disaccharide + UDP
Compartment: cytosol
Catalyst: OPUNC01G30170, lipid-A-disaccharide synthase activity (EC 2.4.1.182)
Where:
  2,3-bis(3-hydroxymyristoyl)-beta-D-glucosaminyl 1-phosphate = lipid X
  UDP-2,3-bis(3-hydroxymyristoyl)glucosamine = UDP-2,3-bis(3-hydroxytetradecanoyl)-D-glucosamine
  lipid A disaccharide = 2,3,2',3'-tetrakis(3-hydroxytetradecanoyl)-alpha-D-glucosaminyl-1,6-beta-D-glucosamine 1-phosphate
Next: step 2

Reaction 2: Tetraacyldisaccharide 4'-kinase
Equation: lipid A disaccharide + ATP -> lipid IVA + ADP
Compartment: cytosol
Catalyst: OPUNC07G00120, lipid-A 4'-kinase activity (EC 2.7.1.130)

Genes (2): OPUNC01G30170, OPUNC07G00120